Glycine, serine and threonine metabolism - Acidilobus saccharovorans
KEGG pathway asc00260
Organism: Acidilobus saccharovorans (Prokaryotes > Archaea > Thermoproteota > Acidilobus)
Genes are placed on KEGG's reference pathway by orthology. The organism may not use every step.
Only part of this genome's gene assignments is listed here.
Class: Metabolism > Amino acid metabolism

[Glycine cleavage system (module M00621, complete in this genome)]
(1) Glycine + Lipoylprotein <=> [Protein]-S8-aminomethyldihydrolipoyllysine + CO2 (R03425, EC 1.4.4.2). Catalysed by glycine cleavage system P protein (glycine dehydrogenase) subunit 1: ASAC_0353; glycine cleavage system P protein (glycine dehydrogenase) subunit 2: ASAC_0352.
(2) [Protein]-S8-aminomethyldihydrolipoyllysine + Tetrahydrofolate <=> Dihydrolipoylprotein + 5,10-Methylenetetrahydrofolate + Ammonia (R04125, EC 2.1.2.10). Catalysed by glycine cleavage system T protein (aminomethyltransferase): ASAC_0569.
(3) Dihydrolipoylprotein => Lipoylprotein. Dihydrolipoylprotein + NAD+ <=> Lipoylprotein + NADH + H+ (R03815, EC 1.8.1.4). Catalysed by dihydrolipoyl dehydrogenase: ASAC_1063, ASAC_1371.
(4) From the substrate of step 2: Glycine + Tetrahydrofolate => Ammonia + 5,10-Methylenetetrahydrofolate. Glycine + Tetrahydrofolate + NAD+ <=> 5,10-Methylenetetrahydrofolate + Ammonia + CO2 + NADH + H+ (R01221, EC 1.4.1.27). Catalysed by glycine cleavage system P protein (glycine dehydrogenase) subunit 1: ASAC_0353; glycine cleavage system P protein (glycine dehydrogenase) subunit 2: ASAC_0352; dihydrolipoyl dehydrogenase: ASAC_1063, ASAC_1371; glycine cleavage system T protein (aminomethyltransferase): ASAC_0569; glycine cleavage system H protein: ASAC_1445.

[Further reactions]
  O-Phospho-L-homoserine => L-Threonine. O-Phospho-L-homoserine + H2O <=> L-Threonine + Orthophosphate (R01466, EC 4.2.3.1). Catalysed by threonine synthase: ASAC_0764, ASAC_0998.
  Glycine <=> L-Serine. 5,10-Methylenetetrahydrofolate + Glycine + H2O <=> Tetrahydrofolate + L-Serine (R00945, EC 2.1.2.1). Catalysed by glycine hydroxymethyltransferase: ASAC_1235.
  L-Serine => Pyruvate. L-Serine <=> Pyruvate + Ammonia (R00220, EC 4.3.1.19). Catalysed by threonine dehydratase: ASAC_1316.
  O-Phospho-L-serine => L-Serine. O-Phospho-L-serine + H2O <=> L-Serine + Orthophosphate (R00582, EC 3.1.3.3). Catalysed by phosphoserine phosphatase: ASAC_0818.
  L-Serine + L-Homocysteine => L-Cystathionine. L-Serine + L-Homocysteine <=> L-Cystathionine + H2O (R01290, EC 4.2.1.22). Catalysed by cysteine synthase / O-phosphoserine sulfhydrylase / cystathionine beta-synthase: ASAC_0793.
  L-Threonine => 2-Oxobutanoate. L-Threonine <=> 2-Oxobutanoate + Ammonia (R00996, EC 4.3.1.19). Catalysed by threonine dehydratase: ASAC_1316.
  L-Serine => L-Cysteine. L-Serine + Hydrogen sulfide <=> L-Cysteine + H2O (R00891, EC 4.2.1.22). Catalysed by cysteine synthase / O-phosphoserine sulfhydrylase / cystathionine beta-synthase: ASAC_0793.
  D-Glycerate => 2-Phospho-D-glycerate. D-Glycerate + ATP <=> 2-Phospho-D-glycerate + ADP (R08572, EC 2.7.1.165). Catalysed by glycerate 2-kinase: ASAC_1021.
  2-Phospho-D-glycerate <=> 3-Phospho-D-glycerate (R01518, EC 5.4.2.11, 5.4.2.12). Catalysed by 2,3-bisphosphoglycerate-dependent phosphoglycerate mutase: ASAC_1494; 2,3-bisphosphoglycerate-independent phosphoglycerate mutase: ASAC_1099.

[Modules complete in this genome]
  Glycine cleavage system (M00621)
